L-isoleucine biosynthesis in Leyella stercorea

Class: Amino-acid biosynthesis. Proteins placed by automatic annotation (unreviewed entries).

Sub-pathway: L-isoleucine from 2-oxobutanoate
Step 4 of 4: branched-chain-amino-acid transaminase (EC 2.6.1.42). Genes: DW060_07590 (A0A3C0CEW3)
  L-valine + 2-oxoglutarate = 3-methyl-2-oxobutanoate + L-glutamate [RHEA:24813]
  L-leucine + 2-oxoglutarate = 4-methyl-2-oxopentanoate + L-glutamate [RHEA:18321]
  L-isoleucine + 2-oxoglutarate = (S)-3-methyl-2-oxopentanoate + L-glutamate [RHEA:24801]
